Prephenate biosynthesis in Mitsuokella multacida DSM 20544

Class: Metabolic intermediate biosynthesis. Proteins placed by automatic annotation (unreviewed entries).

Sub-pathway: prephenate from chorismate
Step 1 of 1: chorismate mutase (EC 5.4.99.5). Genes: aroH (MITSMUL_05054, C9KP99)
  chorismate = prephenate [RHEA:13897]
